Pathway: Alanine, aspartate and glutamate metabolism - Staphylococcus chromogenes
KEGG pathway schr00250
Organism: Staphylococcus chromogenes (Prokaryotes > Bacteria > Bacilli > Staphylococcus)
Genes are placed on KEGG's reference pathway by orthology. The organism may not use every step.
Class: Metabolism > Amino acid metabolism

Reactions:
* Succinate semialdehyde => Succinate. Succinate semialdehyde + NAD+ + H2O <=> Succinate + NADH + H+ (R00713, EC 1.2.1.16). Catalysed by succinate-semialdehyde dehydrogenase / glutarate-semialdehyde dehydrogenase: DWB92_01570.
* Succinate semialdehyde => Succinate. Succinate semialdehyde + NADP+ + H2O <=> Succinate + NADPH + H+ (R00714, EC 1.2.1.16, 1.2.1.79). Catalysed by succinate-semialdehyde dehydrogenase / glutarate-semialdehyde dehydrogenase: DWB92_01570.
* L-Glutamate <=> Ammonia + 2-Oxoglutarate. L-Glutamate + NAD+ + H2O <=> 2-Oxoglutarate + Ammonia + NADH + H+ (R00243, EC 1.4.1.2). Catalysed by glutamate dehydrogenase: DWB92_09240.
* L-Glutamate <=> Ammonia + 2-Oxoglutarate. L-Glutamate + NADP+ + H2O <=> 2-Oxoglutarate + Ammonia + NADPH + H+ (R00248, EC 1.4.1.13). Catalysed by glutamate synthase (NADPH) large chain: DWB92_11555; glutamate synthase (NADPH) small chain: DWB92_11550.
* L-Glutamine + 2-Oxoglutarate => L-Glutamate. 2 L-Glutamate + NADP+ <=> L-Glutamine + 2-Oxoglutarate + NADPH + H+ (R00114, EC 1.4.1.13). Catalysed by glutamate synthase (NADPH) large chain: DWB92_11555; glutamate synthase (NADPH) small chain: DWB92_11550.
* L-Glutamate => L-Glutamine. ATP + L-Glutamate + Ammonia <=> ADP + Orthophosphate + L-Glutamine (R00253, EC 6.3.1.2). Catalysed by glutamine synthetase: glnA (DWB92_07300).
* L-Glutamine => Ammonia + L-Glutamate. L-Glutamine + H2O <=> L-Glutamate + Ammonia (R00256, EC 3.5.1.2). Catalysed by phosphoribosylformylglycinamidine synthase subunit PurQ / glutaminase: DWB92_08450.
* 2-Oxoglutaramate => 2-Oxoglutarate. 2-Oxoglutaramate + H2O <=> 2-Oxoglutarate + Ammonia (R00269, EC 3.5.1.3). Catalysed by omega-amidase: DWB92_03910.
* L-Glutamine => D-Glucosamine 6-phosphate. L-Glutamine + D-Fructose 6-phosphate <=> L-Glutamate + D-Glucosamine 6-phosphate (R00768, EC 2.6.1.16). Catalysed by glutamine---fructose-6-phosphate transaminase (isomerizing): glmS (DWB92_03350).
* (S)-1-Pyrroline-5-carboxylate <=> L-Glutamate. (S)-1-Pyrroline-5-carboxylate + NAD+ + 2 H2O <=> L-Glutamate + NADH + H+ (R00707, EC 1.2.1.88). Catalysed by 1-pyrroline-5-carboxylate dehydrogenase: pruA (DWB92_09250).
* (S)-1-Pyrroline-5-carboxylate <=> L-Glutamate. (S)-1-Pyrroline-5-carboxylate + NADP+ + 2 H2O <=> L-Glutamate + NADPH + H+ (R00708, EC 1.2.1.88). Catalysed by 1-pyrroline-5-carboxylate dehydrogenase: pruA.
* Pyruvate => L-Alanine. L-Alanine + NAD+ + H2O <=> Pyruvate + Ammonia + NADH + H+ (R00396, EC 1.4.1.1). Catalysed by alanine dehydrogenase: ald (DWB92_05605).
* 2-Oxosuccinamate => Oxaloacetate. 2-Oxosuccinamate + H2O <=> Oxaloacetate + Ammonia (R00348, EC 3.5.1.3). Catalysed by omega-amidase: DWB92_03910.
* L-Asparagine => L-Aspartate. L-Asparagine + H2O <=> L-Aspartate + Ammonia (R00485, EC 3.5.1.1). Catalysed by L-asparaginase: DWB92_06650.
* L-Aspartate => N6-(1,2-Dicarboxyethyl)-AMP. GTP + IMP + L-Aspartate <=> GDP + Orthophosphate + N6-(1,2-Dicarboxyethyl)-AMP (R01135, EC 6.3.4.4). Catalysed by adenylosuccinate synthase: DWB92_00090.
* N6-(1,2-Dicarboxyethyl)-AMP => Fumarate. N6-(1,2-Dicarboxyethyl)-AMP <=> Fumarate + AMP (R01083, EC 4.3.2.2). Catalysed by adenylosuccinate lyase: DWB92_04200.
* L-Aspartate => N-Carbamoyl-L-aspartate. Carbamoyl phosphate + L-Aspartate <=> Orthophosphate + N-Carbamoyl-L-aspartate (R01397, EC 2.1.3.2). Catalysed by aspartate carbamoyltransferase catalytic subunit: DWB92_07900.
* L-Aspartate => N-(L-Arginino)succinate. ATP + L-Citrulline + L-Aspartate <=> AMP + Diphosphate + N-(L-Arginino)succinate (R01954, EC 6.3.4.5). Catalysed by argininosuccinate synthase: DWB92_09225.
* N-(L-Arginino)succinate => Fumarate. N-(L-Arginino)succinate <=> Fumarate + L-Arginine (R01086, EC 4.3.2.1). Catalysed by argininosuccinate lyase: argH (DWB92_09230).
